# Flagellar assembly - Macrococcoides canis
KEGG pathway mcak02040
Organism: Macrococcoides canis (Prokaryotes > Bacteria > Bacilli > Macrococcoides)
Derived from the reference map by orthology, which does not show that the pathway is active here.
Class: Cellular Processes > Cell motility

[Genes]
* tcyA (MCCS_18350): L-cystine-binding protein TcyA precursor [K02424]
* sigA_1 (MCCS_14990): RNA polymerase sigma factor SigA [K03086]
* sigA_2 (MCCS_15380): RNA polymerase sigma factor SigA [K03086]
